AGORA2 Bacteroides cellulosilyticus ERR2230100: Plant polysaccharide degradation
Organism: Bacteroides cellulosilyticus ERR2230100
25 reactions and 10 genes.

1. arabinotriose arabinosidase, periplasmatic (ARABASE3epp)
   Arabinotriose + 2 H2O → 3 L-arabinose  (periplasm)

2. Arabinan degradation, extracellular, periplasmatic (ARABINANASEepp)
   Arabinan + 100 H2O → 97 L-arabinose + D-Galactose + 2 D-Galacturonate + L-Rhamnose  (periplasm)

3. Arabinogalactan degradation by beta-galactosidase, endo-arabinofuranosidase and beta-glucuronidase, extracellular/periplasmatic,... <Preview truncated at 128 characters> (ARABINOGALASEepp)
   Larch arabinogalactan + 659 H2O → 92 L-arabinose + 552 D-Galactose + 15 D-glucuronate + 15 H+  (periplasm)

4. Arabinoxylan degradation, gut microbiota specific, periplasmatic (ARABINOXYL_DEGepp)
   Arabinoxylan + 53 H2O → 18 L-arabinose + 3 D-Galactose + 3 D-glucose + 30 aldehydo-D-xylose  (periplasm)

5. beta-glucan degradation, assumed extracellular, periplasmatic (BGLC_DEGepp)
   beta-glucans + 199999 H2O → 200000 D-glucose  (periplasm)

6. alpha-dextrin endo-1,6-alpha-glucosidase/ pullulanase, periplasmatic (DEXTRAN40epp)
   Dextran 40, 1,6-alpha-D-Glucan + 40 H2O → 40 Maltose  (periplasm)

7. Intracellular endofructanase (FRUASE1)
   H2O + Levanbiose → 2 D-Fructose  (cytosol)

8. Galactomannan degradation, assumed extracellular, periplasmatic (GALMANNAN_DEGepp)
   Carob galactomannan + 999 H2O → 220 D-Galactose + 780 D-Mannose  (periplasm)

9. Glucomannan degradation, assumed extracellular, periplasmatic (GLCMANNAN_DEGepp)
   Konjac glucomannan + 428 H2O → 286 D-Galactose + 143 D-glucose  (periplasm)

10. Inulin degradation, extracellular, periplasmatic (INULINASEepp)
   25 H2O + Chicory inulin → 25 D-Fructose + Kestopentaose (4 fru, 1 glc inulin-type fructo-oligosaccharide)  (periplasm)

11. Extracellular levanase, periplasmatic (LEVANASE_1epp)
   249 H2O + Levan, 1000 fructose units → 250 Levantetraose  (periplasm)

12. Extracellular levanase, periplasmatic (LEVANASE_2epp)
   H2O + Levantetraose → D-Fructose + Levantriose  (periplasm)

13. Extracellular levanase, periplasmatic (LEVANASE_3epp)
   H2O + Levantriose → D-Fructose + Levanbiose  (periplasm)

14. Extracellular levanase, periplasmatic (LEVANASE_4epp)
   H2O + Levanbiose → 2 D-Fructose  (periplasm)

15. Lichenin degradation, assumed extracellular, periplasmatic (LICHN_DEGepp)
   169 H2O + Lichenin from Icelandic moss → 170 D-glucose  (periplasm)

16. Laminarinase (extracellular), periplasmatic (LMNepp)
   14 H2O + laminarin (n=30 repeat units, beta -1,3 glc) → 15 Laminaribiose  (periplasm)

17. laminaribiase (extracellular), periplasmatic (LMN2epp)
   H2O + Laminaribiose → 2 D-glucose  (periplasm)

18. Pectic galactan (potato) diffusion periplasmatic (PECTICGALtex)
   Pectic galactan (potato), gal: arab-L: rmn: galur = 78: 9: 4: 9 (www.megazyme.com). Assumed to consist of 100 sugars per macromo... <Preview truncated at 128 characters> [extracellular space] ⇌ Pectic galactan (potato), gal: arab-L: rmn: galur = 78: 9: 4: 9 (www.megazyme.com). Assumed to consist of 100 sugars per macromo... <Preview truncated at 128 characters> [periplasm]

19. Pectic galactan (potato) degradation, extracellular, periplasmatic (PECTICGALASEepp)
   99 H2O + Pectic galactan (potato), gal: arab-L: rmn: galur = 78: 9: 4: 9 (www.megazyme.com). Assumed to consist of 100 sugars per macromo... <Preview truncated at 128 characters> → 2 Acetate + 9 L-arabinose + 78 D-Galactose + 9 D-Galacturonate + 2 methanol + 4 L-Rhamnose  (periplasm)

20. Rhamnogalacturonan I degradation, extracellular, periplasmatic (RHAMNOGALURASEe_Ipp)
   979 H2O + Potato rhamnogalacturonan I, MW assumed ~200000, 62 galur, 20 rmn, 12 gal, 3 arab-L, 1 xyl-D (www.megazyme.com, PMID: 16661590) → 30 L-arabinose + 120 D-Galactose + 620 D-Galacturonate + 200 L-Rhamnose + 10 aldehydo-D-xylose  (periplasm)

21. a-galactosidase (stachyose) (STYSGH), EC 3.2.1.22
   H2O + Stachyose ⇌ D-Galactose + Raffinose  (cytosol)
   Genes: ERR2230100.contigs.RAST.CDS.842 or ERR2230100.contigs.RAST.CDS.555 or ERR2230100.contigs.RAST.CDS.2082 or ERR2230100.contigs.RAST.CDS.999 or ERR2230100.contigs.RAST.CDS.1253 or ERR2230100.contigs.RAST.CDS.1154 or ERR2230100.contigs.RAST.CDS.1155
   MetaNetX MNXR35877

22. Raffinose galactohydrolase (RAFGH), EC 3.2.1.22
   H2O + Raffinose → D-Galactose + Sucrose  (cytosol)
   Genes: ERR2230100.contigs.RAST.CDS.842 or ERR2230100.contigs.RAST.CDS.555 or ERR2230100.contigs.RAST.CDS.1155 or ERR2230100.contigs.RAST.CDS.1253 or ERR2230100.contigs.RAST.CDS.2082 or ERR2230100.contigs.RAST.CDS.999 or ERR2230100.contigs.RAST.CDS.1154
   MetaNetX MNXR32322

23. sucrose hydrolyzing enzyme (SUCR), EC 3.2.1.26
   H2O + Sucrose → D-Fructose + D-glucose  (cytosol)
   MetaNetX MNXR93687

24. raffinose hydrolyzing enzyme (RAFH), EC 3.2.1.26
   H2O + Raffinose → D-Fructose + Melibiose  (cytosol)
   Genes: ERR2230100.contigs.RAST.CDS.1402 or ERR2230100.contigs.RAST.CDS.1244 or ERR2230100.contigs.RAST.CDS.2800
   MetaNetX MNXR84097

25. a-galactosidase (melibiose) (GALS3), EC 3.2.1.22
   H2O + Melibiose → D-Galactose + D-glucose  (cytosol)
   Genes: ERR2230100.contigs.RAST.CDS.842 or ERR2230100.contigs.RAST.CDS.555 or ERR2230100.contigs.RAST.CDS.2082 or ERR2230100.contigs.RAST.CDS.1154 or ERR2230100.contigs.RAST.CDS.1253 or ERR2230100.contigs.RAST.CDS.999 or ERR2230100.contigs.RAST.CDS.1155
   MetaNetX MNXR93706

Genes: ERR2230100.contigs.RAST.CDS.842, ERR2230100.contigs.RAST.CDS.555, ERR2230100.contigs.RAST.CDS.2082, ERR2230100.contigs.RAST.CDS.1154, ERR2230100.contigs.RAST.CDS.1253, ERR2230100.contigs.RAST.CDS.999, ERR2230100.contigs.RAST.CDS.1155, ERR2230100.contigs.RAST.CDS.1402, ERR2230100.contigs.RAST.CDS.1244, ERR2230100.contigs.RAST.CDS.2800